Cell wall polysaccharide biosynthesis in Tomitella fengzijianii

Class: Cell wall biogenesis. Proteins placed by automatic annotation (unreviewed entries).

Other members. Genes: FO059_17760 (A0A516X707), FO059_02210 (A0A516X797)
